UDP-α-D-glucose biosynthesis I

Organism: Rosa chinensis
Source: RchinensisCyc enzyme list, placed on PMN pathways by enzyme name (computationally predicted pathway/genome database)

Identifier: PWY-7343
Synonyms: UDP-D-glucose biosynthesis
Pathway class: UDP-sugar Biosynthesis
Part of: sucrose biosynthesis I (from photosynthesis)
Evidence in the reference record: experimental

Summary (from the reference record of this pathway):
D-glucose is an extremely abundant monosaccharide that is used as an energy source in most organisms, from bacteria to humans. In humans D-glucose is the key source of energy, through aerobic respiration, but other organisms can also metabolize glucose by anaerobic respiration and fermentation. D-Glucose is also used as a precursor for the synthesis of several important substances, such as cellulose and chitin. Many organisms store glucose as an energy and carbon reserve in the form of polymers such as starch and glycogen. In addition, D-glucose is often added onto certain proteins and lipids through glycosylation, which is often critical for their functioning. The form of D-glucose used in biosynthesis is the activated sugar-nucleotide form, and usually the UDP-derived form UDP-α-D-glucose. This common activated form of glucose participates in a variety of enzymatic reactions in the cell, including the synthesis of many polysaccharaides (such as glycogen, starch, laminarin and cellulose), disaccharides (such as sucrose and α,α-trehalose) and a very large number of β-glucosides. It is also the starting molecule for the synthesis of many modified sugars that participate in the synthesis of surface polysaccharides such as the O-antigens of Gram-negative bacteria and the S-layer of Gram-positive bacteria (see superpathway of UDP-glucose-derived O-antigen building blocks biosynthesis). UDP-α-D-glucose can be converted by the enzyme EC 5.1.3.2, UDP-glucose 4-epimerase into UDP-α-D-galactose, which is a precursor for many polysaccharides on its own. It has been suggested that UDP-D-glucose can also act as an extracellular signaling molecule [PMID 12695547].

Reactions in order:
1. D-glucopyranose 6-phosphate <=> α-D-glucopyranose 1-phosphate (EC 5.4.2.2; PHOSPHOGLUCMUT-RXN)
   enzyme: phosphoglucomutase, encoded by RcHm_v2.0_Chr4g0441801, RcHm_v2.0_Chr4g0443511, RcHm_v2.0_Chr1g0363251, RcHm_v2.0_Chr1g0376171
2. α-D-glucopyranose 1-phosphate + UTP + H+ <=> UDP-α-D-glucose + diphosphate (EC 2.7.7.64, 2.7.7.9; GLUC1PURIDYLTRANS-RXN)
   no enzyme is linked to this step in the database

Genes (4): RcHm_v2.0_Chr4g0441801, RcHm_v2.0_Chr4g0443511, RcHm_v2.0_Chr1g0363251, RcHm_v2.0_Chr1g0376171
